One subsystem of EMBL GEMs Lentzea kentuckyensis NRRL B 24416, a genome-scale metabolic model of Lentzea kentuckyensis NRRL B 24416: 12 reactions and 6 genes.
The model file names no subsystems; reactions are grouped by the subsystem or pathway that their identifiers have in BiGG, VMH, KEGG or MetaCyc, so a group may be only a fragment of its pathway.

- 3 H+ + (S)-Methylmalonyl-CoA + 2 NADPH + Arachidic acid => CO2 + CoA + H2O + 2 NADP+ + Methyl behenic acid in the cytosol. FASm220, encoded by WP_086666823.1.
- 3 H+ + (S)-Methylmalonyl-CoA + 2 NADPH + Methyl behenic acid => CO2 + CoA + H2O + 2 NADP+ + Dimethyl lignoceric acid in the cytosol. FASm240, encoded by WP_086666823.1.
- 3 H+ + (S)-Methylmalonyl-CoA + 2 NADPH + Dimethyl lignoceric acid => CO2 + CoA + H2O + 2 NADP+ + Tri-methyl hexacosanoate in the cytosol. FASm260, encoded by WP_086666823.1.
- 3 H+ + (S)-Methylmalonyl-CoA + 2 NADPH + Tri-methyl hexacosanoate => CO2 + CoA + H2O + 2 NADP+ + Tetra-methyl octacosanoate in the cytosol. FASm280, encoded by WP_086666823.1.
- 2 H+ + 2 Tetra-methyl octacosanoate + Phthiocerol A => 2 H2O + Phthiocerol dimycocerosate A (Mtb) in the cytosol. PDIMAS, encoded by WP_086661043.1.
- Acyl carrier protein + Arachidyl coenzyme A <=> CoA + Eicosanoyl-ACP (n-C20:0) in the cytosol. ARACHTA, no gene assigned.
- 14 H+ + 2 Malonyl-CoA + 2 (S)-Methylmalonyl-CoA + 10 NADPH + Eicosanoyl-ACP (n-C20:0) => 2 CO2 + 4 CoA + 5 H2O + 10 NADP+ + Phthiocerol precursor bound ACP in the cytosol. PREPTHS, encoded by WP_086664533.1 and WP_086666086.1 and WP_086666096.1 and WP_086666823.1.
- H2O + Phthiocerol precursor bound ACP => Acyl carrier protein + H+ + Phthiocerol precursor in the cytosol. PREPHACPH, encoded by WP_086661045.1.
- Acyl carrier protein + Phthiocerol precursor bound coenzyme A <=> CoA + Phthiocerol precursor bound ACP in the cytosol. PREPTTA, no gene assigned.
- ATP + CoA + Phthiocerol precursor => AMP + Diphosphate + Phthiocerol precursor bound coenzyme A in the cytosol. FACOALPREPH, encoded by WP_086661043.1.
- H+ + Phthiocerol precursor => CO2 + Phthiodolone in the cytosol. PHTHDLS, no gene assigned.
- S-Adenosyl-L-methionine + NADPH + Phthiodolone => S-Adenosyl-L-homocysteine + NADP+ + Phthiocerol A in the cytosol. PHTHS, no gene assigned.

Subsystem: Membrane Metabolism